Clostridium carboxidivorans P7

Carbohydrate-active enzymes of this genome, by CAZy family (locus or protein name [GenBank protein]).
Taxonomy ID: 536227
Lineage: cellular organisms; Bacteria; Terrabacteria group; Bacillota; Clostridia; Eubacteriales; Clostridiaceae; Clostridium; Clostridium carboxidivorans
Glycoside Hydrolases (GH) in 25 proteins; GlycosylTransferases (GT) in 36 proteins; Polysaccharide Lyases (PL) in 1 proteins; Carbohydrate Esterases (CE) in 9 proteins; Carbohydrate-Binding Modules (CBM) in 6 proteins

GH1 (2): Ccar_07665 [AKN30717.1]; Ccar_04650 [AKN30150.1]
GH4 (2): Ccar_12025 [AKN31548.1]; Ccar_01850 [AKN29659.1]
GH13 (1): Ccar_07785 [AKN30741.1]
GH18 (4): Ccar_02845 [AKN29836.1]; Ccar_13440 [AKN31814.1]; Ccar_14450 [AKN31997.1]; Ccar_07015 [AKN30590.1]
GH23 (2): Ccar_18480 [AKN32715.1]; Ccar_16320 [AKN32342.1]
GH25 (1): Ccar_16430 [AKN32363.1]
GH28 (1): Ccar_10400 [AKN31240.1]
GH32 (1): Ccar_06605 [AKN34138.1]
GH73 (3): Ccar_21235 [AKN33213.1]; Ccar_08670 [AKN30910.1]; Ccar_06360 [AKN30466.1]
GH77 (1): Ccar_19085 [AKN32834.1]
GH113 (1): Ccar_07770 [AKN30738.1]
GHnc (1): Ccar_16505 [AKN32375.1]
GT2 (12): Ccar_02835 [AKN29834.1]; Ccar_13035 [AKN31735.1]; Ccar_13040 [AKN31736.1]; Ccar_09765 [AKN31124.1]; Ccar_02125 [AKN29707.1]; Ccar_25125 [AKN33932.1]; Ccar_08625 [AKN30901.1]; Ccar_23165 [AKN33561.1]; Ccar_23540 [AKN33632.1]; Ccar_00450 (fragment) [AKN29387.1]; Ccar_23535 [AKN33631.1]; Ccar_02035 [AKN34088.1]
GT4 (9): Ccar_00210 [AKN29339.1]; Ccar_21545 [AKN33272.1]; Ccar_14220 [AKN31954.1]; Ccar_17260 [AKN32511.1]; Ccar_17235 [AKN32506.1]; Ccar_06240 [AKN30442.1]; Ccar_17240 [AKN32507.1]; Ccar_21515 [AKN33266.1]; Ccar_14230 [AKN31956.1]
GT5 (1): Ccar_01230 [AKN29537.1]
GT26 (1): Ccar_17205 [AKN32502.1]
GT28 (3): Ccar_02475 [AKN29772.1]; Ccar_24910 [AKN33894.1]; Ccar_21610 [AKN33285.1]
GT35 (2): Ccar_01225 [AKN29536.1]; Ccar_13755 [AKN31869.1]
GT51 (1): Ccar_17170 [AKN32495.1]
GT84+GH189+GH94 (1): Ccar_18945 [AKN32806.1]
GT119 (4): Ccar_25390 [AKN33985.1]; Ccar_15960 [AKN32275.1]; Ccar_23510 [AKN33626.1]; Ccar_19265 [AKN32869.1]
GT121 (1): Ccar_17225 [AKN32504.1]
GTnc (1): Ccar_25105 [AKN33929.1]
PLnc (1): Ccar_08210 [AKN30821.1]
CE4 (9): Ccar_13720 [AKN31863.1]; Ccar_18000 [AKN32635.1]; Ccar_01635 [AKN29616.1]; Ccar_23245 [AKN33576.1]; Ccar_06665 [AKN30522.1]; Ccar_18055 [AKN32646.1]; Ccar_13075 [AKN31743.1]; Ccar_22825 [AKN33507.1]; Ccar_14890 [AKN32083.1]
CBM34+GH13 (1): Ccar_01220 [AKN29535.1]
CBM48+GH13 (1): Ccar_01245 [AKN29540.1]
CBM50 (2): Ccar_21565 [AKN33276.1]; Ccar_02620 [AKN34091.1]
CBM50+CBM50 (1): Ccar_01140 [AKN29519.1]
CBM50+CBM50+GH18 (1): Ccar_05800 [AKN30360.1]